A KEGG organism pathway
Organism: Papilio polytes (common Mormon) (Eukaryotes > Animals > Insects > Lepidoptera)
Projected from a reference pathway through KEGG orthologs, so not all of it need apply to this organism.

[Genes]
* 106102486: LOW QUALITY PROTEIN: beta-hexosaminidase subunit beta-like [K12373; EC 3.2.1.52]
* 106102487: beta-hexosaminidase subunit beta-like [K12373; EC 3.2.1.52]
* Hexo1 (106106643): chitooligosaccharidolytic beta-N-acetylglucosaminidase [K12373; EC 3.2.1.52]
* Hexo2 (106109656): chitooligosaccharidolytic beta-N-acetylglucosaminidase [K12373; EC 3.2.1.52]
* 106102942: hexosaminidase D-like [K14459; EC 3.2.1.52]
* 106109698: hexosaminidase D-like isoform X1 [K14459; EC 3.2.1.52]
* 106100225: probable beta-hexosaminidase fdl [K20730; EC 3.2.1.52]
* 106102133: probable beta-hexosaminidase fdl [K20730; EC 3.2.1.52]
* alpha-Man-IIb (106108993): alpha-mannosidase 2 [K01191; EC 3.2.1.24]
* 106109002: alpha-mannosidase 2-like [K01191; EC 3.2.1.24]
* 106102975: lysosomal alpha-mannosidase-like [K12311; EC 3.2.1.24]
* 106109601: lysosomal alpha-mannosidase-like [K12311; EC 3.2.1.24]
* beta-Man (106100923): beta-mannosidase [K01192; EC 3.2.1.25]
* ENGase (106107139): cytosolic endo-beta-N-acetylglucosaminidase 1 [K01227; EC 3.2.1.96]
* 106109246: tissue alpha-L-fucosidase-like [K01206; EC 3.2.1.51]
* 106109438: tissue alpha-L-fucosidase-like [K01206; EC 3.2.1.51]
* 106103401: N(4)-(Beta-N-acetylglucosaminyl)-L-asparaginase [K01444; EC 3.5.1.26]
* 106104981: glucosylceramidase-like [K01201; EC 3.2.1.45]
* 106106484: glucosylceramidase-like [K01201; EC 3.2.1.45]
* 106106434: non-lysosomal glucosylceramidase-like [K17108; EC 3.2.1.45]

The pathway described above: Other glycan degradation - Papilio polytes (common Mormon)
KEGG pathway ppot00511
Class: Metabolism > Glycan biosynthesis and metabolism
